MapMan bin: Cell cycle organisation > DNA replication > elongation > DNA polymerase delta complex > component POLD4
Species: Calamus simplicifolius
Database: MapMan bin assignment (PLAZA 5.0)
Identifier: 13.2.3.2.4
Parent bin: Cell cycle organisation > DNA replication > elongation > DNA polymerase delta complex

Genes assigned to this bin (3):
- CALSI_Maker00004669
- CALSI_Maker00039257
- CALSI_Maker00043389
